A KEGG organism pathway
Organism: Cycloclasticus zancles (Prokaryotes > Bacteria > other Gammaproteobacteria > Cycloclasticus)
Derived from the reference map by orthology, which does not show that the pathway is active here.

## Reaction sequence 1
1. Oxaloacetate + Propanoyl-CoA <=> 2-Methylcitrate. 2-Methylcitrate + CoA <=> Propanoyl-CoA + Oxaloacetate + H2O (R00931, EC 2.3.3.5). Catalysed by 2-methylcitrate synthase: prpC (CYCME_2405).
2. 2-Methylcitrate => 2-Methyl-trans-aconitate. 2-Methylcitrate <=> 2-Methyl-trans-aconitate + H2O (R11263, EC 4.2.1.117). Catalysed by 2-methylcitrate dehydratase (2-methyl-trans-aconitate forming): CYCME_2406.
3. 2-Methyl-trans-aconitate <=> (Z)-But-2-ene-1,2,3-tricarboxylate (R11264, EC 5.3.3.-). Catalysed by 2-methylaconitate isomerase: CYCME_2407.
4. (Z)-But-2-ene-1,2,3-tricarboxylate <=> (2S,3R)-3-Hydroxybutane-1,2,3-tricarboxylate. (2S,3R)-3-Hydroxybutane-1,2,3-tricarboxylate <=> (Z)-But-2-ene-1,2,3-tricarboxylate + H2O (R04425, EC 4.2.1.99). Catalysed by aconitate hydratase 2 / 2-methylisocitrate dehydratase: acnB (CYCME_1506).
5. (2S,3R)-3-Hydroxybutane-1,2,3-tricarboxylate <=> Succinate. (2S,3R)-3-Hydroxybutane-1,2,3-tricarboxylate <=> Pyruvate + Succinate (R00409, EC 4.1.3.30). Catalysed by methylisocitrate lyase: prpB (CYCME_2404).
6. Succinate => Fumarate. Quinone + Succinate <=> Hydroquinone + Fumarate (R02164, EC 1.3.5.1). Catalysed by succinate dehydrogenase flavoprotein subunit: sdhA (CYCME_1535); succinate dehydrogenase iron-sulfur subunit: sdhB (CYCME_1534); succinate dehydrogenase cytochrome b subunit: CYCME_1537; succinate dehydrogenase membrane anchor subunit: CYCME_1536.
7. Fumarate => (S)-Malate. (S)-Malate <=> Fumarate + H2O (R01082, EC 4.2.1.2). Catalysed by fumarate hydratase, class I: fumA (CYCME_1036).
8. (S)-Malate => Oxaloacetate. (S)-Malate + NAD+ <=> Oxaloacetate + NADH + H+ (R00342, EC 1.1.1.37). Catalysed by malate dehydrogenase: mdh (CYCME_1020).

## Further reactions
- Propanoyl-CoA <=> Propionyladenylate. Propionyladenylate + CoA <=> AMP + Propanoyl-CoA (R00926, EC 6.2.1.1, 6.2.1.17). Catalysed by acetyl-CoA synthetase: acs (CYCME_0914), acs2 (CYCME_2047); propionyl-CoA synthetase: CYCME_2403.
- Propionyladenylate <=> Propanoate. ATP + Propanoate <=> Diphosphate + Propionyladenylate (R01354, EC 6.2.1.1, 6.2.1.17). Catalysed by acetyl-CoA synthetase: acs, acs2; propionyl-CoA synthetase: CYCME_2403.
- Propanoate <=> Propanoyl-CoA. ATP + Propanoate + CoA <=> ADP + Orthophosphate + Propanoyl-CoA (R00920, EC 6.2.1.13). Catalysed by acetate---CoA ligase (ADP-forming): CYCME_1203.
- Enzyme N6-(dihydrolipoyl)lysine => Enzyme N6-(lipoyl)lysine. Enzyme N6-(dihydrolipoyl)lysine + NAD+ <=> Enzyme N6-(lipoyl)lysine + NADH + H+ (R07618, EC 1.8.1.4). Catalysed by dihydrolipoyl dehydrogenase: lpdA (CYCME_1044), CYCME_0534.
- Propanoate <=> Propanoyl phosphate. ATP + Propanoate <=> ADP + Propanoyl phosphate (R01353, EC 2.7.2.1). Catalysed by acetate kinase: ackA (CYCME_1298).
- Acetyl-CoA => Malonyl-CoA. ATP + Acetyl-CoA + HCO3- <=> ADP + Orthophosphate + Malonyl-CoA (R00742, EC 6.4.1.2). Catalysed by acetyl-CoA carboxylase, biotin carboxylase subunit: accC (CYCME_0600); acetyl-CoA carboxylase carboxyl transferase subunit alpha: accA (CYCME_1572); acetyl-CoA carboxylase carboxyl transferase subunit beta: accD (CYCME_1514); acetyl-CoA carboxylase biotin carboxyl carrier protein: CYCME_0601.
- Succinate <=> Succinyl-CoA. ATP + Succinate + CoA <=> ADP + Orthophosphate + Succinyl-CoA (R00405, EC 6.2.1.5). Catalysed by succinyl-CoA synthetase alpha subunit: sucD (CYCME_2370); succinyl-CoA synthetase beta subunit: sucC (CYCME_2371).

The pathway described above: Propanoate metabolism - Cycloclasticus zancles
KEGG pathway cza00640
Class: Metabolism > Carbohydrate metabolism

## Modules complete in this genome
- Methylcitrate cycle (M00982)
